Pathway: Carbon fixation pathways in prokaryotes - Candidatus Andeanibacterium colombiense
KEGG pathway acob00720
Organism: Candidatus Andeanibacterium colombiense (Prokaryotes > Bacteria > Alphaproteobacteria > Andeanibacterium)
The steps and any description are KEGG's general ones. This genome's genes are matched to them by orthology.
Class: Metabolism > Energy metabolism

Reductive citrate cycle (Arnon-Buchanan cycle) (module M00173, partly present)
Step 1: Acetyl-CoA => Pyruvate. 2 Reduced ferredoxin + Acetyl-CoA + CO2 + 2 H+ <=> 2 Oxidized ferredoxin + Pyruvate + CoA (R01196, EC 1.2.7.11). Catalysed by 2-oxoglutarate/2-oxoacid ferredoxin oxidoreductase subunit alpha: P0Y56_02610; 2-oxoglutarate/2-oxoacid ferredoxin oxidoreductase subunit beta: P0Y56_02600.
Step 2: Pyruvate => Phosphoenolpyruvate. ATP + Pyruvate + Orthophosphate <=> AMP + Phosphoenolpyruvate + Diphosphate (R00206, EC 2.7.9.1). Catalysed by pyruvate, orthophosphate dikinase: ppdK (P0Y56_01910).
Step 3: Phosphoenolpyruvate => Oxaloacetate. Reaction R00345. No gene is listed for this step.
Step 4: Oxaloacetate => (S)-Malate. (S)-Malate + NAD+ <=> Oxaloacetate + NADH + H+ (R00342, EC 1.1.1.37). Catalysed by malate dehydrogenase: mdh (P0Y56_03620).
Step 5: (S)-Malate <=> Fumarate. (S)-Malate <=> Fumarate + H2O (R01082, EC 4.2.1.2). Catalysed by fumarate hydratase, class I: P0Y56_10540; fumarate hydratase, class II: fumC (P0Y56_09855).
Step 6: Fumarate <=> Succinate. Quinone + Succinate <=> Hydroquinone + Fumarate (R02164, EC 1.3.5.1). Catalysed by succinate dehydrogenase flavoprotein subunit: sdhA (P0Y56_02705); succinate dehydrogenase iron-sulfur subunit: P0Y56_01050; succinate dehydrogenase cytochrome b subunit: sdhC (P0Y56_02715); succinate dehydrogenase membrane anchor subunit: sdhD (P0Y56_02710).
Step 7: Succinate => Succinyl-CoA. ATP + Succinate + CoA <=> ADP + Orthophosphate + Succinyl-CoA (R00405, EC 6.2.1.5). Catalysed by succinyl-CoA synthetase alpha subunit: sucD (P0Y56_03630); succinyl-CoA synthetase beta subunit: sucC (P0Y56_11005).
Step 8: Succinyl-CoA => 2-Oxoglutarate. 2 Reduced ferredoxin + Succinyl-CoA + CO2 + 2 H+ <=> 2 Oxidized ferredoxin + 2-Oxoglutarate + CoA (R01197, EC 1.2.7.11, 1.2.7.3). Catalysed by 2-oxoglutarate/2-oxoacid ferredoxin oxidoreductase subunit alpha: P0Y56_02610; 2-oxoglutarate/2-oxoacid ferredoxin oxidoreductase subunit beta: P0Y56_02600.
Step 9: 2-Oxoglutarate => Isocitrate. Isocitrate + NADP+ <=> 2-Oxoglutarate + CO2 + NADPH + H+ (R00267, EC 1.1.1.42). Catalysed by isocitrate dehydrogenase: P0Y56_03325.
Step 10: Isocitrate => cis-Aconitate. Isocitrate <=> cis-Aconitate + H2O (R01900, EC 4.2.1.3). Catalysed by aconitate hydratase A / 2-methylisocitrate dehydratase: acnA (P0Y56_08085).
Step 11: cis-Aconitate => Citrate. Citrate <=> cis-Aconitate + H2O (R01325, EC 4.2.1.3). Catalysed by aconitate hydratase A / 2-methylisocitrate dehydratase: acnA.
Step 12: Citrate => (3S)-Citryl-CoA. Reaction R01322. No gene is listed for this step.
Step 13: (3S)-Citryl-CoA => Oxaloacetate + Acetyl-CoA. Reaction R00354. No gene is listed for this step.

Further reactions
- Acetyl-CoA => Malonyl-CoA. ATP + Acetyl-CoA + HCO3- <=> ADP + Orthophosphate + Malonyl-CoA (R00742, EC 6.4.1.2). Catalysed by acetyl-CoA carboxylase, biotin carboxylase subunit: accC (P0Y56_17140); acetyl-CoA carboxylase carboxyl transferase subunit alpha: P0Y56_00660; acetyl-CoA carboxylase carboxyl transferase subunit beta: accD (P0Y56_03245); acetyl-CoA carboxylase biotin carboxyl carrier protein: P0Y56_06850, accB (P0Y56_17145).
- (S)-Methylmalonyl-CoA => (R)-Methylmalonyl-CoA. (R)-Methylmalonyl-CoA <=> (S)-Methylmalonyl-CoA (R02765, EC 5.1.99.1). Catalysed by methylmalonyl-CoA/ethylmalonyl-CoA epimerase: mce (P0Y56_06765).
- (R)-Methylmalonyl-CoA <=> Succinyl-CoA (R00833, EC 5.4.99.2). Catalysed by methylmalonyl-CoA mutase: scpA (P0Y56_06770).
- 3-Methylfumaryl-CoA => (3S)-Citramalyl-CoA. 3-Methylfumaryl-CoA + H2O <=> (3S)-Citramalyl-CoA (R09282, EC 4.2.1.153). Catalysed by 3-methylfumaryl-CoA hydratase: P0Y56_09700.
- Acetoacetyl-CoA => Acetyl-CoA. 2 Acetyl-CoA <=> CoA + Acetoacetyl-CoA (R00238, EC 2.3.1.9). Catalysed by acetyl-CoA C-acetyltransferase: P0Y56_01130.
- Formate + Tetrahydrofolate => 10-Formyltetrahydrofolate. Tetrahydrofolate + Formate + ATP <=> ADP + Orthophosphate + 10-Formyltetrahydrofolate (R00943, EC 6.3.4.3). Catalysed by formate--tetrahydrofolate ligase: P0Y56_05030.
- 10-Formyltetrahydrofolate => 5,10-Methenyltetrahydrofolate. 5,10-Methenyltetrahydrofolate + H2O <=> 10-Formyltetrahydrofolate + H+ (R01655, EC 3.5.4.9). Catalysed by methylenetetrahydrofolate dehydrogenase (NADP+) / methenyltetrahydrofolate cyclohydrolase: folD (P0Y56_09180), folD (P0Y56_12845).
- 5,10-Methenyltetrahydrofolate => 5,10-Methylenetetrahydrofolate. 5,10-Methylenetetrahydrofolate + NADP+ <=> 5,10-Methenyltetrahydrofolate + NADPH (R01220, EC 1.5.1.5). Catalysed by methylenetetrahydrofolate dehydrogenase (NADP+) / methenyltetrahydrofolate cyclohydrolase: folD.
- 5,10-Methylenetetrahydrofolate => 5-Methyltetrahydrofolate. 5-Methyltetrahydrofolate + NAD+ <=> 5,10-Methylenetetrahydrofolate + NADH + H+ (R07168, EC 1.5.1.54). Catalysed by methylenetetrahydrofolate reductase (NADH): P0Y56_12850.
- Acetate => Acetyl-CoA. ATP + Acetate + CoA <=> AMP + Diphosphate + Acetyl-CoA (R00235, EC 6.2.1.1). Catalysed by acetyl-CoA synthetase: acs (P0Y56_05450).
